A KEGG organism pathway
Organism: Helicobacter heilmannii (Prokaryotes > Bacteria > Campylobacterota > Helicobacter)
Projected from a reference pathway through KEGG orthologs, so not all of it need apply to this organism.

[Reactions]
* L-Leucine <=> 4-Methyl-2-oxopentanoate. L-Leucine + 2-Oxoglutarate <=> 4-Methyl-2-oxopentanoate + L-Glutamate (R01090, EC 2.6.1.42). Catalysed by branched-chain amino acid aminotransferase: BN341_12760.
* Acetyl-CoA <=> Acetoacetyl-CoA. 2 Acetyl-CoA <=> CoA + Acetoacetyl-CoA (R00238, EC 2.3.1.9). Catalysed by acetyl-CoA C-acetyltransferase: BN341_16810.
* L-Valine <=> 3-Methyl-2-oxobutanoic acid. L-Valine + 2-Oxoglutarate <=> 3-Methyl-2-oxobutanoic acid + L-Glutamate (R01214, EC 2.6.1.42). Catalysed by branched-chain amino acid aminotransferase: BN341_12760.
* L-Isoleucine <=> (S)-3-Methyl-2-oxopentanoic acid. L-Isoleucine + 2-Oxoglutarate <=> (S)-3-Methyl-2-oxopentanoic acid + L-Glutamate (R02199, EC 2.6.1.42). Catalysed by branched-chain amino acid aminotransferase: BN341_12760.

[Other genes on the map]
* BN341_16800: Succinyl-CoA:3-ketoacid-coenzyme
* BN341_16790: Succinyl-CoA:3-ketoacid-coenzyme

The pathway described above: Valine, leucine and isoleucine degradation - Helicobacter heilmannii
KEGG pathway hhm00280
Class: Metabolism > Amino acid metabolism
